Pyrimidine degradation in Paucibacter KCTC 42545

Genome GCF_001477625.1 (Betaproteobacteria); 7 of 7 orthologous groups present.

- SsuD, Pyrimidine monooxygenase RutA (COG2141; EC 1.14.99.46): AT984_RS20145 (WP_058721629.1, 329 aa)
- PncA, Ureidoacrylate amidohydrolase (COG1335; EC 3.5.1.110): AT984_RS02640 (WP_058722040.1, 289 aa), AT984_RS14025 (WP_058720621.1, 171 aa)
- RidA, Enamine deaminase RidA (COG0251; EC 3.5.99.10): AT984_RS03715 (WP_058718962.1, 117 aa), AT984_RS05290 (WP_058719198.1, 163 aa), AT984_RS10445 (WP_058720044.1, 141 aa), AT984_RS16250 (WP_058720994.1, 156 aa), AT984_RS18825 (WP_231741464.1, 147 aa)
- NfnB, Malonic semialdehyde reductase (COG0778; EC 1.1.1.298): AT984_RS02750 (WP_058718798.1, 231 aa), AT984_RS03425 (WP_058718914.1, 219 aa), AT984_RS12035 (WP_058720300.1, 192 aa), AT984_RS15525 (WP_058720871.1, 194 aa), AT984_RS18820 (WP_058721415.1, 208 aa)
- YdfG, 3-hydroxy acid dehydrogenase (COG4221; 1.1.1.298;EC 1.1.1.381): AT984_RS03300 (WP_058718893.1, 298 aa), AT984_RS10990 (WP_058720130.1, 251 aa)
- RutF, NADH-flavin reductase (COG1853; EC 1.5.1.42): AT984_RS17395 (WP_058721186.1, 168 aa)
- UraA, Xanthine/uracil permease (COG2233): AT984_RS01050 (WP_058718526.1, 619 aa), AT984_RS03120 (WP_058718861.1, 428 aa)
